Membrane Lipid Metabolism in Borreliella japonica ATCC 51557
Subsystem of EMBL GEMs Borreliella japonica ATCC 51557, a genome-scale metabolic model of Borreliella japonica ATCC 51557. It holds 23 reactions and 2 genes.
The model file names no subsystems; reactions are grouped by the subsystem or pathway that their identifiers have in BiGG, VMH, KEGG or MetaCyc, so a group may be only a fragment of its pathway.

1. Acyl-CoA dehydrogenase (tetradecanoyl-CoA), EC 1.3.99.3
   FAD + Tetradecanoyl-CoA (n-C14:0CoA) ⇌ FADH2 + Trans-Tetradec-2-enoyl-CoA  (cytosol)

2. 3-cis-2-trans-enoyl-CoA isomerase, EC 5.3.3.8
   Tetradecenoyl-CoA (n-C14:1CoA) ⇌ Trans-Tetradec-2-enoyl-CoA  (cytosol)
   Genes: WP_091971810.1

3. 3-cis-2-trans-enoyl-CoA isomerase, EC 5.3.3.8
   Hexadecenoyl-CoA (n-C16:1CoA) ⇌ Trans-Hexadec-2-enoyl-CoA  (cytosol)
   Genes: WP_091971810.1

4. Acyl-CoA dehydrogenase (hexadecanoyl-CoA), EC 1.3.99.3
   FAD + Palmitoyl-CoA (n-C16:0CoA) ⇌ FADH2 + Trans-Hexadec-2-enoyl-CoA  (cytosol)

5. 3-cis-2-trans-enoyl-CoA isomerase, EC 5.3.3.8
   Octadecenoyl-CoA (n-C18:1CoA) ⇌ Trans-Octadec-2-enoyl-CoA  (cytosol)
   Genes: WP_091971810.1

6. 3-hydroxyacyl-CoA dehydratase (3-hydroxyoctadecanoyl-CoA), EC 4.2.1.134
   (S)-3-Hydroxyoctadecanoyl-CoA ⇌ H2O + Trans-Octadec-2-enoyl-CoA  (cytosol)

7. Acetyl-CoA C-acetyltransferase, EC 2.3.1.9
   2 Acetyl-CoA ⇌ Acetoacetyl-CoA + CoA  (cytosol)
   Genes: WP_091973036.1

8. Acetyl-CoA C-acyltransferase (butanoyl-CoA) (r), EC 2.3.1.9
   Acetyl-CoA + Butanoyl-CoA ⇌ 3-Oxohexanoyl-CoA + CoA  (cytosol)
   Genes: WP_091973036.1

9. 3-hydroxyacyl-CoA dehydrogenase (3-oxohexanoyl-CoA), EC 1.1.1.35
   3-Oxohexanoyl-CoA + H+ + NADH ⇌ (S)-3-Hydroxyhexanoyl-CoA + NAD+  (cytosol)

10. 3-hydroxyacyl-CoA dehydrogenase (3-oxohexanoyl-CoA), EC 1.1.1.35
   (S)-3-Hydroxyhexanoyl-CoA + NAD+ → 3-Oxohexanoyl-CoA + H+ + NADH  (cytosol)
   Genes: WP_091971810.1

11. Acetyl-CoA acyltransferase (hexadecanoyl-CoA), (r)
   3-Oxooctadecanoyl-CoA + CoA ⇌ Acetyl-CoA + Palmitoyl-CoA (n-C16:0CoA)  (cytosol)

12. Acetyl-CoA carboxylase, EC 6.4.1.2
   Acetyl-CoA + ATP + Bicarbonate → ADP + H+ + Malonyl-CoA + Phosphate  (cytosol)

13. Malonyl-CoA-ACP transacylase, EC 2.3.1.86
   Acyl carrier protein + Malonyl-CoA ⇌ CoA + Malonyl-[acyl-carrier protein]  (cytosol)

14. 3-hydroxyacyl-CoA dehydrogenase (3-oxooctanoyl-CoA), EC 1.1.1.35
   3-Oxooctanoyl-CoA + H+ + NADH ⇌ (S)-3-Hydroxyoctanoyl-CoA + NAD+  (cytosol)

15. 3-hydroxyacyl-CoA dehydrogenase (3-oxooctanoyl-CoA), EC 1.1.1.35
   (S)-3-Hydroxyoctanoyl-CoA + NAD+ → 3-Oxooctanoyl-CoA + H+ + NADH  (cytosol)
   Genes: WP_091971810.1

16. 3-hydroxyacyl-CoA dehydrogenase (3-oxodecanoyl-CoA), EC 1.1.1.35
   3-Oxodecanoyl-CoA + H+ + NADH ⇌ (S)-3-Hydroxydecanoyl-CoA + NAD+  (cytosol)

17. 3-hydroxyacyl-CoA dehydrogenase (3-oxodecanoyl-CoA), EC 1.1.1.35
   (S)-3-Hydroxydecanoyl-CoA + NAD+ → 3-Oxodecanoyl-CoA + H+ + NADH  (cytosol)
   Genes: WP_091971810.1

18. 3-hydroxyacyl-CoA dehydrogenase (3-oxododecanoyl-CoA), EC 1.1.1.35
   3-Oxododecanoyl-CoA + H+ + NADH ⇌ (S)-3-Hydroxydodecanoyl-CoA + NAD+  (cytosol)

19. 3-hydroxyacyl-CoA dehydrogenase (3-oxododecanoyl-CoA), EC 1.1.1.35
   (S)-3-Hydroxydodecanoyl-CoA + NAD+ → 3-Oxododecanoyl-CoA + H+ + NADH  (cytosol)
   Genes: WP_091971810.1

20. 3-hydroxyacyl-CoA dehydrogenase (3-oxotetradecanoyl-CoA), EC 1.1.1.35
   3-Oxotetradecanoyl-CoA + H+ + NADH ⇌ (S)-3-Hydroxytetradecanoyl-CoA + NAD+  (cytosol)

21. 3-hydroxyacyl-CoA dehydrogenase (3-oxotetradecanoyl-CoA), EC 1.1.1.35
   (S)-3-Hydroxytetradecanoyl-CoA + NAD+ → 3-Oxotetradecanoyl-CoA + H+ + NADH  (cytosol)
   Genes: WP_091971810.1

22. 3-hydroxyacyl-CoA dehydrogenase (3-oxooctadecanoyl-CoA), peroxisomal, EC 1.1.1.35
   3-Oxooctadecanoyl-CoA + H+ + NADH ⇌ (S)-3-Hydroxyoctadecanoyl-CoA + NAD+  (cytosol)

23. 3-hydroxyacyl-CoA dehydrogenase (3-oxooctadecanoyl-CoA), EC 1.1.1.35
   (S)-3-Hydroxyoctadecanoyl-CoA + NAD+ → 3-Oxooctadecanoyl-CoA + H+ + NADH  (cytosol)
   Genes: WP_091971810.1

Genes: WP_091973036.1, WP_091971810.1